MapMan bin: Chromatin organisation > nucleosome remodeling > other chromatin remodeling activities > Rad5/16-like group > chromatin remodeling factor (Rad5)
Species: Calamus simplicifolius
Database: MapMan bin assignment (PLAZA 5.0)
Identifier: 12.4.8.3.1
Parent bin: Chromatin organisation > nucleosome remodeling > other chromatin remodeling activities > Rad5/16-like group

Genes assigned to this bin (2):
- CALSI_Maker00001234
- CALSI_Maker00008266
